Organism: Fictibacillus solisalsi. Proteins placed by automatic annotation (unreviewed entries).

Member: N-acetylglucosaminyldiphosphoundecaprenol N-acetyl-beta-D-mannosaminyltransferase (EC 2.4.1.187). Genes: SAMN04488137_3144 (A0A1G9Y352)
  UDP-N-acetyl-alpha-D-mannosamine + N-acetyl-alpha-D-glucosaminyl-di-trans,octa-cis-undecaprenyl diphosphate = N-acetyl-beta-D-mannosaminyl-(1->4)-N-acetyl-alpha-D-glucosaminyl di-trans,octa-cis-undecaprenyl diphosphate + UDP + H(+) [RHEA:16053]

Pathway: teichoic acid biosynthesis (cell wall biogenesis) in Fictibacillus solisalsi.
